Organism: Pseudomonas fluorescens SBW25
Source: PFLU216595Cyc 22.5 (computationally predicted pathway/genome database)

Steps:
1. ATP + CMP => ADP + CDP (EC 2.7.4.14, 2.7.4.25)
   enzyme: cytidylate kinase, encoded by PFLU_RS08110
2. CDP + ATP => CTP + ADP (EC 2.7.4.6)
   enzyme: nucleoside-diphosphate kinase, encoded by PFLU_RS24820

Genes (2): PFLU_RS08110, PFLU_RS24820

This is the pathway CMP phosphorylation

Identifier: PWY-7205
Pathway class: Pyrimidine Nucleotide Salvage
Evidence: computational
